Organism: Oryza glaberrima
Source: PlantRegMap (part 12 of 14)

Genes with the motif in their promoter, continued:
ORGLA09G0034000, ORGLA09G0034400, ORGLA09G0034500, ORGLA09G0034600, ORGLA09G0034700, ORGLA09G0035000, ORGLA09G0035100, ORGLA09G0035200, ORGLA09G0035400, ORGLA09G0035800, ORGLA09G0036100, ORGLA09G0036600, ORGLA09G0036800, ORGLA09G0036900, ORGLA09G0037000, ORGLA09G0037200, ORGLA09G0037300, ORGLA09G0037700, ORGLA09G0038100, ORGLA09G0038200, ORGLA09G0038500, ORGLA09G0039200, ORGLA09G0039300, ORGLA09G0039700, ORGLA09G0039800,
ORGLA09G0039900, ORGLA09G0040000, ORGLA09G0040100, ORGLA09G0040200, ORGLA09G0040300, ORGLA09G0040500, ORGLA09G0040600, ORGLA09G0040700, ORGLA09G0040800, ORGLA09G0040900, ORGLA09G0041200, ORGLA09G0041700, ORGLA09G0041800, ORGLA09G0041900, ORGLA09G0042000, ORGLA09G0042300, ORGLA09G0042400, ORGLA09G0042800, ORGLA09G0044200, ORGLA09G0044400, ORGLA09G0044500, ORGLA09G0045200, ORGLA09G0045300, ORGLA09G0045400, ORGLA09G0045500,
ORGLA09G0047400, ORGLA09G0047800, ORGLA09G0048000, ORGLA09G0048100, ORGLA09G0048300, ORGLA09G0048400, ORGLA09G0048500, ORGLA09G0049100, ORGLA09G0049600, ORGLA09G0050100, ORGLA09G0050300, ORGLA09G0050900, ORGLA09G0051100, ORGLA09G0051200, ORGLA09G0051800, ORGLA09G0052000, ORGLA09G0052700, ORGLA09G0052800, ORGLA09G0052900, ORGLA09G0053200, ORGLA09G0053500, ORGLA09G0053800, ORGLA09G0054100, ORGLA09G0054200, ORGLA09G0054300,
ORGLA09G0054500, ORGLA09G0054700, ORGLA09G0054900, ORGLA09G0055000, ORGLA09G0055700, ORGLA09G0055800, ORGLA09G0055900, ORGLA09G0056400, ORGLA09G0056700, ORGLA09G0056800, ORGLA09G0057000, ORGLA09G0057100, ORGLA09G0057200, ORGLA09G0057300, ORGLA09G0057500, ORGLA09G0057600, ORGLA09G0057700, ORGLA09G0057800, ORGLA09G0058000, ORGLA09G0058100, ORGLA09G0058400, ORGLA09G0058500, ORGLA09G0058600, ORGLA09G0058800, ORGLA09G0058900,
ORGLA09G0059100, ORGLA09G0059200, ORGLA09G0059400, ORGLA09G0059500, ORGLA09G0059600, ORGLA09G0060000, ORGLA09G0060200, ORGLA09G0060400, ORGLA09G0060500, ORGLA09G0060600, ORGLA09G0060700, ORGLA09G0060900, ORGLA09G0061200, ORGLA09G0061400, ORGLA09G0061600, ORGLA09G0061800, ORGLA09G0061900, ORGLA09G0062100, ORGLA09G0062200, ORGLA09G0062400, ORGLA09G0062500, ORGLA09G0062600, ORGLA09G0062700, ORGLA09G0062800, ORGLA09G0062900,
ORGLA09G0063000, ORGLA09G0063100, ORGLA09G0063600, ORGLA09G0063700, ORGLA09G0063900, ORGLA09G0064000, ORGLA09G0064300, ORGLA09G0064700, ORGLA09G0065200, ORGLA09G0065500, ORGLA09G0065700, ORGLA09G0065900, ORGLA09G0066400, ORGLA09G0066600, ORGLA09G0067100, ORGLA09G0067300, ORGLA09G0067400, ORGLA09G0067500, ORGLA09G0067600, ORGLA09G0067800, ORGLA09G0068000, ORGLA09G0068100, ORGLA09G0068300, ORGLA09G0068600, ORGLA09G0068800,
ORGLA09G0069200, ORGLA09G0069400, ORGLA09G0069600, ORGLA09G0069700, ORGLA09G0069800, ORGLA09G0070100, ORGLA09G0070200, ORGLA09G0070300, ORGLA09G0070400, ORGLA09G0070500, ORGLA09G0070700, ORGLA09G0071200, ORGLA09G0071300, ORGLA09G0071700, ORGLA09G0071800, ORGLA09G0072100, ORGLA09G0072300, ORGLA09G0072700, ORGLA09G0072800, ORGLA09G0073000, ORGLA09G0073100, ORGLA09G0073500, ORGLA09G0074000, ORGLA09G0074100, ORGLA09G0074200,
ORGLA09G0074300, ORGLA09G0074400, ORGLA09G0074600, ORGLA09G0074800, ORGLA09G0075100, ORGLA09G0075400, ORGLA09G0075500, ORGLA09G0075600, ORGLA09G0075700, ORGLA09G0075800, ORGLA09G0075900, ORGLA09G0076000, ORGLA09G0076200, ORGLA09G0076300, ORGLA09G0076400, ORGLA09G0076500, ORGLA09G0076700, ORGLA09G0076800, ORGLA09G0077200, ORGLA09G0077300, ORGLA09G0077400, ORGLA09G0077700, ORGLA09G0078000, ORGLA09G0078100, ORGLA09G0078200,
ORGLA09G0078300, ORGLA09G0078400, ORGLA09G0078500, ORGLA09G0078700, ORGLA09G0079200, ORGLA09G0079300, ORGLA09G0079500, ORGLA09G0079600, ORGLA09G0079700, ORGLA09G0079800, ORGLA09G0080200, ORGLA09G0080500, ORGLA09G0080700, ORGLA09G0080800, ORGLA09G0081100, ORGLA09G0081800, ORGLA09G0082100, ORGLA09G0082200, ORGLA09G0083000, ORGLA09G0083100, ORGLA09G0083200, ORGLA09G0083300, ORGLA09G0083500, ORGLA09G0083700, ORGLA09G0083800,
ORGLA09G0083900, ORGLA09G0084600, ORGLA09G0084900, ORGLA09G0085000, ORGLA09G0085100, ORGLA09G0085400, ORGLA09G0085500, ORGLA09G0085700, ORGLA09G0085800, ORGLA09G0085900, ORGLA09G0086000, ORGLA09G0086400, ORGLA09G0086600, ORGLA09G0086700, ORGLA09G0087000, ORGLA09G0087100, ORGLA09G0087300, ORGLA09G0087400, ORGLA09G0087600, ORGLA09G0087700, ORGLA09G0087900, ORGLA09G0088000, ORGLA09G0088200, ORGLA09G0088300, ORGLA09G0088600,
ORGLA09G0088800, ORGLA09G0088900, ORGLA09G0089300, ORGLA09G0089400, ORGLA09G0089500, ORGLA09G0089800, ORGLA09G0089900, ORGLA09G0090000, ORGLA09G0090100, ORGLA09G0090800, ORGLA09G0091000, ORGLA09G0091100, ORGLA09G0091200, ORGLA09G0092100, ORGLA09G0092200, ORGLA09G0092500, ORGLA09G0092900, ORGLA09G0093500, ORGLA09G0093700, ORGLA09G0093800, ORGLA09G0094100, ORGLA09G0094200, ORGLA09G0094800, ORGLA09G0095100, ORGLA09G0095200,
ORGLA09G0095300, ORGLA09G0095400, ORGLA09G0095500, ORGLA09G0095600, ORGLA09G0095700, ORGLA09G0095900, ORGLA09G0096000, ORGLA09G0096200, ORGLA09G0096300, ORGLA09G0096400, ORGLA09G0096600, ORGLA09G0097200, ORGLA09G0097300, ORGLA09G0097400, ORGLA09G0097500, ORGLA09G0098000, ORGLA09G0098200, ORGLA09G0098300, ORGLA09G0098400, ORGLA09G0098500, ORGLA09G0099300, ORGLA09G0099400, ORGLA09G0099500, ORGLA09G0100200, ORGLA09G0100400,
ORGLA09G0100500, ORGLA09G0100600, ORGLA09G0100900, ORGLA09G0101300, ORGLA09G0101400, ORGLA09G0101600, ORGLA09G0101700, ORGLA09G0102000, ORGLA09G0102300, ORGLA09G0102500, ORGLA09G0102600, ORGLA09G0102700, ORGLA09G0102900, ORGLA09G0103600, ORGLA09G0103700, ORGLA09G0104300, ORGLA09G0104400, ORGLA09G0104500, ORGLA09G0104700, ORGLA09G0104800, ORGLA09G0105200, ORGLA09G0105300, ORGLA09G0105700, ORGLA09G0105800, ORGLA09G0105900,
ORGLA09G0106000, ORGLA09G0106100, ORGLA09G0106200, ORGLA09G0106400, ORGLA09G0106600, ORGLA09G0106700, ORGLA09G0106800, ORGLA09G0106900, ORGLA09G0107000, ORGLA09G0107100, ORGLA09G0107200, ORGLA09G0107500, ORGLA09G0107800, ORGLA09G0108000, ORGLA09G0108100, ORGLA09G0108300, ORGLA09G0108700, ORGLA09G0108800, ORGLA09G0109000, ORGLA09G0109200, ORGLA09G0109900, ORGLA09G0110000, ORGLA09G0110200, ORGLA09G0110400, ORGLA09G0111000,
ORGLA09G0111100, ORGLA09G0111400, ORGLA09G0111700, ORGLA09G0112000, ORGLA09G0112100, ORGLA09G0112200, ORGLA09G0112400, ORGLA09G0112600, ORGLA09G0112900, ORGLA09G0113000, ORGLA09G0113100, ORGLA09G0113200, ORGLA09G0113300, ORGLA09G0113400, ORGLA09G0113600, ORGLA09G0113800, ORGLA09G0114000, ORGLA09G0114100, ORGLA09G0114200, ORGLA09G0114300, ORGLA09G0114400, ORGLA09G0114500, ORGLA09G0114600, ORGLA09G0114700, ORGLA09G0114800,
ORGLA09G0114900, ORGLA09G0115100, ORGLA09G0115200, ORGLA09G0115400, ORGLA09G0115500, ORGLA09G0115600, ORGLA09G0115700, ORGLA09G0115800, ORGLA09G0116000, ORGLA09G0116200, ORGLA09G0116300, ORGLA09G0116400, ORGLA09G0116500, ORGLA09G0116700, ORGLA09G0117000, ORGLA09G0117300, ORGLA09G0117600, ORGLA09G0117700, ORGLA09G0117800, ORGLA09G0117900, ORGLA09G0118200, ORGLA09G0118300, ORGLA09G0118400, ORGLA09G0118500, ORGLA09G0118600,
ORGLA09G0118700, ORGLA09G0118800, ORGLA09G0118900, ORGLA09G0119100, ORGLA09G0119200, ORGLA09G0119300, ORGLA09G0119400, ORGLA09G0119500, ORGLA09G0119600, ORGLA09G0119800, ORGLA09G0119900, ORGLA09G0120000, ORGLA09G0120200, ORGLA09G0120300, ORGLA09G0120400, ORGLA09G0120500, ORGLA09G0120700, ORGLA09G0120900, ORGLA09G0121000, ORGLA09G0121100, ORGLA09G0121200, ORGLA09G0121300, ORGLA09G0121400, ORGLA09G0121700, ORGLA09G0121900,
ORGLA09G0122000, ORGLA09G0122100, ORGLA09G0122200, ORGLA09G0122400, ORGLA09G0122800, ORGLA09G0123100, ORGLA09G0123400, ORGLA09G0123700, ORGLA09G0123800, ORGLA09G0123900, ORGLA09G0124200, ORGLA09G0124300, ORGLA09G0124500, ORGLA09G0124700, ORGLA09G0124800, ORGLA09G0124900, ORGLA09G0125000, ORGLA09G0125600, ORGLA09G0125800, ORGLA09G0126000, ORGLA09G0126100, ORGLA09G0126200, ORGLA09G0126500, ORGLA09G0126600, ORGLA09G0126700,
ORGLA09G0126800, ORGLA09G0127000, ORGLA09G0127300, ORGLA09G0127400, ORGLA09G0127600, ORGLA09G0127700, ORGLA09G0128000, ORGLA09G0128100, ORGLA09G0128200, ORGLA09G0128300, ORGLA09G0128500, ORGLA09G0128700, ORGLA09G0128800, ORGLA09G0128900, ORGLA09G0129000, ORGLA09G0129200, ORGLA09G0129300, ORGLA09G0129500, ORGLA09G0129600, ORGLA09G0129800, ORGLA09G0129900, ORGLA09G0130000, ORGLA09G0130100, ORGLA09G0130300, ORGLA09G0130500,
ORGLA09G0130600, ORGLA09G0130700, ORGLA09G0131200, ORGLA09G0131300, ORGLA09G0131400, ORGLA09G0131600, ORGLA09G0131700, ORGLA09G0132100, ORGLA09G0132200, ORGLA09G0132300, ORGLA09G0132500, ORGLA09G0132700, ORGLA09G0132900, ORGLA09G0133000, ORGLA09G0133300, ORGLA09G0133500, ORGLA09G0133700, ORGLA09G0133800, ORGLA09G0133900, ORGLA09G0134000, ORGLA09G0134100, ORGLA09G0134200, ORGLA09G0134400, ORGLA09G0134500, ORGLA09G0134800,
ORGLA09G0134900, ORGLA09G0135100, ORGLA09G0135300, ORGLA09G0135400, ORGLA09G0135600, ORGLA09G0135700, ORGLA09G0135800, ORGLA09G0136000, ORGLA09G0136100, ORGLA09G0136600, ORGLA09G0136800, ORGLA09G0136900, ORGLA09G0137000, ORGLA09G0137300, ORGLA09G0137500, ORGLA09G0137800, ORGLA09G0137900, ORGLA09G0138000, ORGLA09G0138100, ORGLA09G0138300, ORGLA09G0138400, ORGLA09G0138500, ORGLA09G0138600, ORGLA09G0138700, ORGLA09G0138900,
ORGLA09G0139000, ORGLA09G0139200, ORGLA09G0139300, ORGLA09G0139400, ORGLA09G0139600, ORGLA09G0139700, ORGLA09G0140000, ORGLA09G0140200, ORGLA09G0140300, ORGLA09G0140400, ORGLA09G0140600, ORGLA09G0140900, ORGLA09G0141000, ORGLA09G0141300, ORGLA09G0141400, ORGLA09G0141600, ORGLA09G0141900, ORGLA09G0142000, ORGLA09G0142100, ORGLA09G0142300, ORGLA09G0142400, ORGLA09G0142700, ORGLA09G0142800, ORGLA09G0142900, ORGLA09G0143000,
ORGLA09G0143100, ORGLA09G0143200, ORGLA09G0143300, ORGLA09G0143700, ORGLA09G0143900, ORGLA09G0144000, ORGLA09G0144100, ORGLA09G0144200, ORGLA09G0144300, ORGLA09G0144400, ORGLA09G0144500, ORGLA09G0144700, ORGLA09G0144800, ORGLA09G0145000, ORGLA09G0145100, ORGLA09G0145300, ORGLA09G0145400, ORGLA09G0145800, ORGLA09G0147500, ORGLA09G0147900, ORGLA09G0148000, ORGLA09G0148100, ORGLA09G0148300, ORGLA09G0148400, ORGLA09G0148900,
ORGLA09G0149200, ORGLA09G0149900, ORGLA09G0150200, ORGLA09G0150400, ORGLA09G0150600, ORGLA09G0150700, ORGLA09G0150800, ORGLA09G0150900, ORGLA09G0151000, ORGLA09G0151100, ORGLA09G0151200, ORGLA09G0151300, ORGLA09G0151600, ORGLA09G0151900, ORGLA09G0152000, ORGLA09G0152100, ORGLA09G0152300, ORGLA09G0152400, ORGLA09G0152500, ORGLA09G0152900, ORGLA09G0153200, ORGLA09G0153400, ORGLA09G0153500, ORGLA09G0153700, ORGLA09G0153800,
ORGLA09G0154100, ORGLA09G0154300, ORGLA09G0154400, ORGLA09G0154500, ORGLA09G0154600, ORGLA09G0155400, ORGLA09G0155500, ORGLA09G0155600, ORGLA09G0155700, ORGLA09G0155800, ORGLA09G0156000, ORGLA09G0156200, ORGLA09G0156300, ORGLA09G0156400, ORGLA09G0157100, ORGLA09G0157300, ORGLA09G0157400, ORGLA09G0157500, ORGLA09G0157600, ORGLA09G0157700, ORGLA09G0158000, ORGLA09G0158100, ORGLA09G0158200, ORGLA09G0158400, ORGLA09G0158600,
ORGLA09G0158800, ORGLA09G0158900, ORGLA09G0159400, ORGLA09G0159900, ORGLA09G0160100, ORGLA09G0160200, ORGLA09G0160500, ORGLA09G0160600, ORGLA09G0160700, ORGLA09G0161000, ORGLA09G0161100, ORGLA09G0161400, ORGLA09G0161800, ORGLA09G0162000, ORGLA09G0162100, ORGLA09G0162200, ORGLA09G0162300, ORGLA09G0162400, ORGLA09G0162500, ORGLA09G0162800, ORGLA09G0163000, ORGLA09G0163100, ORGLA09G0163200, ORGLA09G0163500, ORGLA09G0163600,
ORGLA09G0163700, ORGLA09G0163900, ORGLA09G0164000, ORGLA09G0164100, ORGLA09G0164200, ORGLA09G0164500, ORGLA09G0165100, ORGLA09G0165400, ORGLA09G0165500, ORGLA09G0165800, ORGLA09G0166000, ORGLA09G0166300, ORGLA09G0166400, ORGLA09G0166600, ORGLA09G0166700, ORGLA09G0166900, ORGLA09G0167000, ORGLA09G0167100, ORGLA09G0167300, ORGLA09G0167900, ORGLA09G0168600, ORGLA09G0168700, ORGLA09G0168800, ORGLA09G0169600, ORGLA09G0169900,
ORGLA09G0170000, ORGLA09G0170600, ORGLA09G0170700, ORGLA09G0170800, ORGLA09G0170900, ORGLA09G0171100, ORGLA09G0171300, ORGLA09G0172000, ORGLA09G0172200, ORGLA09G0172400, ORGLA09G0172500, ORGLA09G0172800, ORGLA09G0173000, ORGLA09G0173700, ORGLA09G0174000, ORGLA09G0174400, ORGLA09G0174900, ORGLA09G0175700, ORGLA09G0176300, ORGLA09G0176400, ORGLA09G0176500, ORGLA09G0176600, ORGLA09G0176800, ORGLA09G0176900, ORGLA09G0177800,
ORGLA09G0178000, ORGLA09G0179100, ORGLA09G0179300, ORGLA09G0180000, ORGLA09G0180200, ORGLA09G0180300, ORGLA09G0180600, ORGLA09G0180800, ORGLA09G0181300, ORGLA09G0181400, ORGLA09G0181600, ORGLA09G0181900, ORGLA09G0182300, ORGLA09G0182500, ORGLA09G0182600, ORGLA09G0182800, ORGLA09G0183700, ORGLA09G0183800, ORGLA09G0184000, ORGLA09G0184200, ORGLA09G0184300, ORGLA10G0000100, ORGLA10G0000300, ORGLA10G0000400, ORGLA10G0000600,
ORGLA10G0000700, ORGLA10G0000900, ORGLA10G0001400, ORGLA10G0001500, ORGLA10G0001700, ORGLA10G0002000, ORGLA10G0002200, ORGLA10G0002400, ORGLA10G0002500, ORGLA10G0003300, ORGLA10G0003600, ORGLA10G0003700, ORGLA10G0003800, ORGLA10G0004500, ORGLA10G0005300, ORGLA10G0005400, ORGLA10G0005500, ORGLA10G0005700, ORGLA10G0006100, ORGLA10G0006200, ORGLA10G0006400, ORGLA10G0006600, ORGLA10G0006700, ORGLA10G0007000, ORGLA10G0007200,
ORGLA10G0007500, ORGLA10G0007900, ORGLA10G0008200, ORGLA10G0008500, ORGLA10G0008600, ORGLA10G0009000, ORGLA10G0009100, ORGLA10G0009200, ORGLA10G0009400, ORGLA10G0009600, ORGLA10G0009700, ORGLA10G0009800, ORGLA10G0010500, ORGLA10G0011000, ORGLA10G0011100, ORGLA10G0011200, ORGLA10G0011800, ORGLA10G0011900, ORGLA10G0012000, ORGLA10G0012100, ORGLA10G0012400, ORGLA10G0012600, ORGLA10G0013000, ORGLA10G0014300, ORGLA10G0014400,
ORGLA10G0014500, ORGLA10G0014600, ORGLA10G0014700, ORGLA10G0015000, ORGLA10G0015300, ORGLA10G0015400, ORGLA10G0015500, ORGLA10G0015600, ORGLA10G0015800, ORGLA10G0015900, ORGLA10G0016100, ORGLA10G0016200, ORGLA10G0016700, ORGLA10G0016900, ORGLA10G0017000, ORGLA10G0017200, ORGLA10G0017300, ORGLA10G0017500, ORGLA10G0017600, ORGLA10G0017800, ORGLA10G0018400, ORGLA10G0018600, ORGLA10G0018700, ORGLA10G0018800, ORGLA10G0018900,
ORGLA10G0019000, ORGLA10G0019100, ORGLA10G0019400, ORGLA10G0019600, ORGLA10G0019700, ORGLA10G0019800, ORGLA10G0020200, ORGLA10G0020300, ORGLA10G0020400, ORGLA10G0020500, ORGLA10G0020600, ORGLA10G0020700, ORGLA10G0020800, ORGLA10G0020900, ORGLA10G0021000, ORGLA10G0021200, ORGLA10G0022000, ORGLA10G0022100, ORGLA10G0022200, ORGLA10G0022300, ORGLA10G0022900, ORGLA10G0023000, ORGLA10G0023100, ORGLA10G0023200, ORGLA10G0023300,
ORGLA10G0023400, ORGLA10G0023600, ORGLA10G0023700, ORGLA10G0023800, ORGLA10G0024100, ORGLA10G0024500, ORGLA10G0024600, ORGLA10G0024700, ORGLA10G0024800, ORGLA10G0024900, ORGLA10G0025100, ORGLA10G0025200, ORGLA10G0025600, ORGLA10G0025800, ORGLA10G0026000, ORGLA10G0026400, ORGLA10G0026500, ORGLA10G0026600, ORGLA10G0027000, ORGLA10G0027300, ORGLA10G0027400, ORGLA10G0027700, ORGLA10G0027800, ORGLA10G0028200, ORGLA10G0028400,
ORGLA10G0028700, ORGLA10G0028900, ORGLA10G0029500, ORGLA10G0029800, ORGLA10G0030000, ORGLA10G0030100, ORGLA10G0030300, ORGLA10G0030500, ORGLA10G0030600, ORGLA10G0030700, ORGLA10G0030800, ORGLA10G0030900, ORGLA10G0031000, ORGLA10G0031200, ORGLA10G0031600, ORGLA10G0031900, ORGLA10G0032100, ORGLA10G0032200, ORGLA10G0032900, ORGLA10G0033000, ORGLA10G0033100, ORGLA10G0033200, ORGLA10G0033300, ORGLA10G0033400, ORGLA10G0033900,
ORGLA10G0034000, ORGLA10G0034400, ORGLA10G0034500, ORGLA10G0034600, ORGLA10G0034700, ORGLA10G0034800, ORGLA10G0035000, ORGLA10G0035600, ORGLA10G0035900, ORGLA10G0036000, ORGLA10G0036300, ORGLA10G0036400, ORGLA10G0036500, ORGLA10G0036800, ORGLA10G0037100, ORGLA10G0037300, ORGLA10G0037600, ORGLA10G0038000, ORGLA10G0038300, ORGLA10G0038400, ORGLA10G0038600, ORGLA10G0038700, ORGLA10G0038800, ORGLA10G0038900, ORGLA10G0039100,
ORGLA10G0039200, ORGLA10G0040000, ORGLA10G0040300, ORGLA10G0040800, ORGLA10G0040900, ORGLA10G0041100, ORGLA10G0041300, ORGLA10G0041400, ORGLA10G0042000, ORGLA10G0042200, ORGLA10G0042400, ORGLA10G0042500, ORGLA10G0042600, ORGLA10G0042800, ORGLA10G0042900, ORGLA10G0043100, ORGLA10G0043400, ORGLA10G0043700, ORGLA10G0044100, ORGLA10G0044200, ORGLA10G0044900, ORGLA10G0045100, ORGLA10G0045400, ORGLA10G0045700, ORGLA10G0046000,
ORGLA10G0046100, ORGLA10G0046200, ORGLA10G0046400, ORGLA10G0046500, ORGLA10G0046700, ORGLA10G0047300, ORGLA10G0047500, ORGLA10G0047700, ORGLA10G0047900, ORGLA10G0048200, ORGLA10G0048500, ORGLA10G0048600, ORGLA10G0048900, ORGLA10G0049000, ORGLA10G0049100, ORGLA10G0049300, ORGLA10G0049400, ORGLA10G0049500, ORGLA10G0049700, ORGLA10G0050000, ORGLA10G0050500, ORGLA10G0050700, ORGLA10G0050900, ORGLA10G0051100, ORGLA10G0051200,
ORGLA10G0051500, ORGLA10G0051600, ORGLA10G0052000, ORGLA10G0052300, ORGLA10G0052400, ORGLA10G0052500, ORGLA10G0052600, ORGLA10G0053100, ORGLA10G0053200, ORGLA10G0053400, ORGLA10G0053500, ORGLA10G0053900, ORGLA10G0054000, ORGLA10G0054100, ORGLA10G0054300, ORGLA10G0054500, ORGLA10G0054800, ORGLA10G0054900, ORGLA10G0055600, ORGLA10G0055800, ORGLA10G0056000, ORGLA10G0056700, ORGLA10G0057000, ORGLA10G0057400, ORGLA10G0057600,
ORGLA10G0057700, ORGLA10G0057800, ORGLA10G0058000, ORGLA10G0058300, ORGLA10G0058900, ORGLA10G0059000, ORGLA10G0059200, ORGLA10G0059800, ORGLA10G0060200, ORGLA10G0060900, ORGLA10G0061100, ORGLA10G0061400, ORGLA10G0061600, ORGLA10G0061900, ORGLA10G0062200, ORGLA10G0062500, ORGLA10G0062800, ORGLA10G0063200, ORGLA10G0063300, ORGLA10G0063400, ORGLA10G0063500, ORGLA10G0063600, ORGLA10G0063800, ORGLA10G0064000, ORGLA10G0064100,
ORGLA10G0064200, ORGLA10G0064700, ORGLA10G0064800, ORGLA10G0065300, ORGLA10G0065400, ORGLA10G0065500, ORGLA10G0065600, ORGLA10G0065900, ORGLA10G0066100, ORGLA10G0066200, ORGLA10G0066300, ORGLA10G0066400, ORGLA10G0066600, ORGLA10G0066800, ORGLA10G0066900, ORGLA10G0067000, ORGLA10G0067100, ORGLA10G0067200, ORGLA10G0067600, ORGLA10G0067700, ORGLA10G0067900, ORGLA10G0068100, ORGLA10G0068500, ORGLA10G0068700, ORGLA10G0069100,
ORGLA10G0069200, ORGLA10G0069300, ORGLA10G0069400, ORGLA10G0069500, ORGLA10G0069800, ORGLA10G0070200, ORGLA10G0070500, ORGLA10G0070600, ORGLA10G0070700, ORGLA10G0070900, ORGLA10G0071200, ORGLA10G0071300, ORGLA10G0071500, ORGLA10G0071600, ORGLA10G0072100, ORGLA10G0072700, ORGLA10G0072800, ORGLA10G0072900, ORGLA10G0073000, ORGLA10G0073100, ORGLA10G0073200, ORGLA10G0073500, ORGLA10G0073800, ORGLA10G0073900, ORGLA10G0074000,
ORGLA10G0074100, ORGLA10G0074400, ORGLA10G0074700, ORGLA10G0074800, ORGLA10G0075100, ORGLA10G0075300, ORGLA10G0075500, ORGLA10G0075700, ORGLA10G0075900, ORGLA10G0076200, ORGLA10G0076600, ORGLA10G0076700, ORGLA10G0076900, ORGLA10G0077000, ORGLA10G0077100, ORGLA10G0077300, ORGLA10G0077400, ORGLA10G0077700, ORGLA10G0077900, ORGLA10G0078000, ORGLA10G0078100, ORGLA10G0078200, ORGLA10G0078500, ORGLA10G0078800, ORGLA10G0078900,
ORGLA10G0079000, ORGLA10G0079300, ORGLA10G0079500, ORGLA10G0079800, ORGLA10G0080000, ORGLA10G0080100, ORGLA10G0080300, ORGLA10G0080400, ORGLA10G0080500, ORGLA10G0080600, ORGLA10G0080700, ORGLA10G0081500, ORGLA10G0081700, ORGLA10G0081900, ORGLA10G0082000, ORGLA10G0082100, ORGLA10G0082200, ORGLA10G0082500, ORGLA10G0082700, ORGLA10G0082800, ORGLA10G0082900, ORGLA10G0083000, ORGLA10G0083100, ORGLA10G0083300, ORGLA10G0083500,
ORGLA10G0083900, ORGLA10G0084100, ORGLA10G0084300, ORGLA10G0084400, ORGLA10G0084900, ORGLA10G0085000, ORGLA10G0085200, ORGLA10G0085300, ORGLA10G0085600, ORGLA10G0085700, ORGLA10G0085800, ORGLA10G0086900, ORGLA10G0087000, ORGLA10G0087400, ORGLA10G0087500, ORGLA10G0087700, ORGLA10G0087900, ORGLA10G0088000, ORGLA10G0088100, ORGLA10G0088500, ORGLA10G0088600, ORGLA10G0088800, ORGLA10G0089100, ORGLA10G0089200, ORGLA10G0089600,
ORGLA10G0089900, ORGLA10G0090100, ORGLA10G0090200, ORGLA10G0090300, ORGLA10G0090600, ORGLA10G0090700, ORGLA10G0091000, ORGLA10G0091100, ORGLA10G0091200, ORGLA10G0091300, ORGLA10G0091400, ORGLA10G0091500, ORGLA10G0091600, ORGLA10G0091700, ORGLA10G0091800, ORGLA10G0092100, ORGLA10G0092200, ORGLA10G0092500, ORGLA10G0092600, ORGLA10G0092700, ORGLA10G0093000, ORGLA10G0093200, ORGLA10G0093300, ORGLA10G0093700, ORGLA10G0094000,
ORGLA10G0094200, ORGLA10G0094400, ORGLA10G0094500, ORGLA10G0094700, ORGLA10G0094900, ORGLA10G0095100, ORGLA10G0095200, ORGLA10G0095300, ORGLA10G0095400, ORGLA10G0095600, ORGLA10G0095700, ORGLA10G0095800, ORGLA10G0095900, ORGLA10G0096000, ORGLA10G0096200, ORGLA10G0096300, ORGLA10G0096500, ORGLA10G0097100, ORGLA10G0097400, ORGLA10G0097500, ORGLA10G0097600, ORGLA10G0097700, ORGLA10G0097800, ORGLA10G0097900, ORGLA10G0098100,
ORGLA10G0098300, ORGLA10G0098400, ORGLA10G0098600, ORGLA10G0098800, ORGLA10G0098900, ORGLA10G0099000, ORGLA10G0099200, ORGLA10G0099300, ORGLA10G0099400, ORGLA10G0099600, ORGLA10G0099700, ORGLA10G0099800, ORGLA10G0100000, ORGLA10G0100100, ORGLA10G0100200, ORGLA10G0100500, ORGLA10G0100700, ORGLA10G0101300, ORGLA10G0101400, ORGLA10G0101500, ORGLA10G0101700, ORGLA10G0101800, ORGLA10G0101900, ORGLA10G0102000, ORGLA10G0102100,
ORGLA10G0102500, ORGLA10G0102600, ORGLA10G0102700, ORGLA10G0102800, ORGLA10G0102900, ORGLA10G0103000, ORGLA10G0103200, ORGLA10G0103600, ORGLA10G0103700, ORGLA10G0103900, ORGLA10G0104100, ORGLA10G0105200, ORGLA10G0106000, ORGLA10G0106900, ORGLA10G0107100, ORGLA10G0107200, ORGLA10G0107300, ORGLA10G0107400, ORGLA10G0107600, ORGLA10G0107800, ORGLA10G0107900, ORGLA10G0108000, ORGLA10G0108100, ORGLA10G0108200, ORGLA10G0108600,
ORGLA10G0109000, ORGLA10G0109200, ORGLA10G0109300, ORGLA10G0109400, ORGLA10G0109600, ORGLA10G0109700, ORGLA10G0109800, ORGLA10G0110000, ORGLA10G0110100, ORGLA10G0110200, ORGLA10G0110300, ORGLA10G0110400, ORGLA10G0110600, ORGLA10G0110800, ORGLA10G0110900, ORGLA10G0111100, ORGLA10G0111400, ORGLA10G0111600, ORGLA10G0111800, ORGLA10G0111900, ORGLA10G0112100, ORGLA10G0112200, ORGLA10G0112300, ORGLA10G0112400, ORGLA10G0112600,
ORGLA10G0112700, ORGLA10G0112900, ORGLA10G0113000, ORGLA10G0113100, ORGLA10G0113200, ORGLA10G0113300, ORGLA10G0113400, ORGLA10G0113500, ORGLA10G0113700, ORGLA10G0113800, ORGLA10G0113900, ORGLA10G0114100, ORGLA10G0114300, ORGLA10G0114400, ORGLA10G0114500, ORGLA10G0114800, ORGLA10G0114900, ORGLA10G0115400, ORGLA10G0115700, ORGLA10G0115800, ORGLA10G0115900, ORGLA10G0116000, ORGLA10G0116300, ORGLA10G0116400, ORGLA10G0116500,
ORGLA10G0116600, ORGLA10G0116900, ORGLA10G0117000, ORGLA10G0117400, ORGLA10G0117500, ORGLA10G0117800, ORGLA10G0118300, ORGLA10G0118400, ORGLA10G0118500, ORGLA10G0118600, ORGLA10G0118700, ORGLA10G0118900, ORGLA10G0119000, ORGLA10G0119100, ORGLA10G0119200, ORGLA10G0119300, ORGLA10G0119400, ORGLA10G0119500, ORGLA10G0119600, ORGLA10G0119700, ORGLA10G0120000, ORGLA10G0120100, ORGLA10G0120200, ORGLA10G0120500, ORGLA10G0121200,
ORGLA10G0121800, ORGLA10G0122000, ORGLA10G0122100, ORGLA10G0122200, ORGLA10G0122300, ORGLA10G0122400, ORGLA10G0123400, ORGLA10G0123500, ORGLA10G0123700, ORGLA10G0123800, ORGLA10G0123900, ORGLA10G0124100, ORGLA10G0124300, ORGLA10G0124400, ORGLA10G0124900, ORGLA10G0125000, ORGLA10G0125100, ORGLA10G0125300, ORGLA10G0125600, ORGLA10G0125700, ORGLA10G0125800, ORGLA10G0126100, ORGLA10G0126200, ORGLA10G0126300, ORGLA10G0126500,
ORGLA10G0127000, ORGLA10G0127200, ORGLA10G0127700, ORGLA10G0127900, ORGLA10G0128000, ORGLA10G0128100, ORGLA10G0128200, ORGLA10G0128300, ORGLA10G0128400, ORGLA10G0128800, ORGLA10G0129300, ORGLA10G0129400, ORGLA10G0129500, ORGLA10G0129600, ORGLA10G0129700, ORGLA10G0129900, ORGLA10G0130000, ORGLA10G0130100, ORGLA10G0130200, ORGLA10G0130300, ORGLA10G0130400, ORGLA10G0130500, ORGLA10G0130600, ORGLA10G0131000, ORGLA10G0131100,
ORGLA10G0131200, ORGLA10G0131300, ORGLA10G0131400, ORGLA10G0131500, ORGLA10G0131700, ORGLA10G0131900, ORGLA10G0132000, ORGLA10G0132100, ORGLA10G0132200, ORGLA10G0132300, ORGLA10G0132500, ORGLA10G0132600, ORGLA10G0132700, ORGLA10G0132900, ORGLA10G0133100, ORGLA10G0133200, ORGLA10G0133300, ORGLA10G0133500, ORGLA10G0133600, ORGLA10G0133800, ORGLA10G0133900, ORGLA10G0134300, ORGLA10G0134400, ORGLA10G0134700, ORGLA10G0135400,
ORGLA10G0135500, ORGLA10G0135600, ORGLA10G0135700, ORGLA10G0135800, ORGLA10G0135900, ORGLA10G0136100, ORGLA10G0136200, ORGLA10G0136300, ORGLA10G0136700, ORGLA10G0137200, ORGLA10G0137400, ORGLA10G0137500, ORGLA10G0137600, ORGLA10G0137800, ORGLA10G0137900, ORGLA10G0138100, ORGLA10G0138200, ORGLA10G0138400, ORGLA10G0138500, ORGLA10G0138600, ORGLA10G0138900, ORGLA10G0139000, ORGLA10G0139100, ORGLA10G0139200, ORGLA10G0139300,
ORGLA10G0139500, ORGLA10G0139600, ORGLA10G0139700, ORGLA10G0139800, ORGLA10G0139900, ORGLA10G0140300, ORGLA10G0140400, ORGLA10G0140600, ORGLA10G0140700, ORGLA10G0140800, ORGLA10G0140900, ORGLA10G0141000, ORGLA10G0141100, ORGLA10G0141400, ORGLA10G0141600, ORGLA10G0141800, ORGLA10G0142000, ORGLA10G0142700, ORGLA10G0142900, ORGLA10G0143700, ORGLA10G0143800, ORGLA10G0143900, ORGLA10G0144000, ORGLA10G0144200, ORGLA10G0144400,
ORGLA10G0144500, ORGLA10G0144700, ORGLA10G0144900, ORGLA10G0145100, ORGLA10G0145200, ORGLA10G0145300, ORGLA10G0145400, ORGLA10G0145600, ORGLA10G0145800, ORGLA10G0145900, ORGLA10G0146100, ORGLA10G0146200, ORGLA10G0146300, ORGLA10G0146500, ORGLA10G0146600, ORGLA10G0146700, ORGLA10G0146800, ORGLA10G0146900, ORGLA10G0147000, ORGLA10G0147800, ORGLA10G0147900, ORGLA10G0148000, ORGLA10G0148400, ORGLA10G0148700, ORGLA10G0148900,
ORGLA10G0149200, ORGLA10G0149300, ORGLA10G0149600, ORGLA10G0149900, ORGLA10G0150300, ORGLA10G0150600, ORGLA10G0150700, ORGLA10G0150800, ORGLA10G0151800, ORGLA10G0152000, ORGLA10G0152100, ORGLA10G0157300, ORGLA10G0157400, ORGLA10G0160100, ORGLA10G0160200, ORGLA10G0161400, ORGLA10G0161500, ORGLA10G0161700, ORGLA10G0161800, ORGLA10G0161900, ORGLA10G0162200, ORGLA10G0162300, ORGLA10G0163200, ORGLA10G0163300, ORGLA10G0163400,
ORGLA10G0164600, ORGLA10G0165100, ORGLA10G0165300, ORGLA10G0165400, ORGLA10G0166000, ORGLA10G0166200, ORGLA10G0166300, ORGLA10G0166500, ORGLA10G0166600, ORGLA10G0166700, ORGLA10G0166800, ORGLA10G0167200, ORGLA10G0167300, ORGLA10G0167400, ORGLA10G0167600, ORGLA10G0167700, ORGLA10G0167800, ORGLA10G0167900, ORGLA10G0168200, ORGLA10G0168400, ORGLA10G0168700, ORGLA11G0000200, ORGLA11G0000800, ORGLA11G0000900, ORGLA11G0001000,
ORGLA11G0001100, ORGLA11G0001200, ORGLA11G0001500, ORGLA11G0001600, ORGLA11G0002200, ORGLA11G0002600, ORGLA11G0003100, ORGLA11G0003300, ORGLA11G0003400, ORGLA11G0003600, ORGLA11G0003800, ORGLA11G0004200, ORGLA11G0004300, ORGLA11G0004500, ORGLA11G0004700, ORGLA11G0004900, ORGLA11G0005100, ORGLA11G0005200, ORGLA11G0005600, ORGLA11G0005700, ORGLA11G0005800, ORGLA11G0006000, ORGLA11G0006100, ORGLA11G0006200, ORGLA11G0006300,
ORGLA11G0006400, ORGLA11G0006600, ORGLA11G0006700, ORGLA11G0006800, ORGLA11G0007000, ORGLA11G0007300, ORGLA11G0007600, ORGLA11G0007700, ORGLA11G0008400, ORGLA11G0008500, ORGLA11G0008600, ORGLA11G0008800, ORGLA11G0009000, ORGLA11G0009100, ORGLA11G0009200, ORGLA11G0009300, ORGLA11G0009700, ORGLA11G0009800, ORGLA11G0010000, ORGLA11G0010200, ORGLA11G0010300, ORGLA11G0010500, ORGLA11G0010700, ORGLA11G0010900, ORGLA11G0011000,
ORGLA11G0011600, ORGLA11G0011700, ORGLA11G0011800, ORGLA11G0012000, ORGLA11G0012100, ORGLA11G0012300, ORGLA11G0012700, ORGLA11G0013100, ORGLA11G0013200, ORGLA11G0013300, ORGLA11G0013500, ORGLA11G0013600, ORGLA11G0014300, ORGLA11G0014400, ORGLA11G0014900, ORGLA11G0015000, ORGLA11G0015100, ORGLA11G0015500, ORGLA11G0015600, ORGLA11G0015800, ORGLA11G0015900, ORGLA11G0016000, ORGLA11G0016200, ORGLA11G0016800, ORGLA11G0017000

Regulon: ORGLA02G0302700 targets
